Organism: Zea mays Ms71
Source: MaizeGDB_E2P2_Ms71 E2P2 pathway table (computationally predicted pathway/genome database)

Reactions in order:
1. stearoyl-CoA + malonyl-CoA + H+ => 3-oxoicosanoyl-CoA + CO2 + coenzyme A (EC 2.3.1.199)
   enzyme: very-long-chain 3-oxoacyl-CoA synthase, encoded by Zm00035ab005150, Zm00035ab006480, Zm00035ab009580, Zm00035ab011090, Zm00035ab019110, Zm00035ab027300, Zm00035ab037940, Zm00035ab047590, Zm00035ab049610, Zm00035ab055750, Zm00035ab058510, Zm00035ab072820, Zm00035ab138450, Zm00035ab168110, Zm00035ab168130, Zm00035ab172990, Zm00035ab184250, Zm00035ab188640, Zm00035ab192160, Zm00035ab196140, Zm00035ab230250, Zm00035ab249350, Zm00035ab263020, Zm00035ab268820, Zm00035ab291400, Zm00035ab307520, Zm00035ab307920, Zm00035ab323180, Zm00035ab331970, Zm00035ab354980, Zm00035ab356800, Zm00035ab357110, Zm00035ab394210, Zm00035ab400040, Zm00035ab406850, Zm00035ab413420, Zm00035ab414600, Zm00035ab429720, Zm00035ab452160
2. 3-oxoicosanoyl-CoA + NADPH + H+ => (3R)-3-hydroxy-arachidoyl-CoA + NADP+ (EC 1.1.1.330)
   enzyme: very-long-chain 3-oxoacyl-CoA reductase, encoded by Zm00035ab001150, Zm00035ab017690, Zm00035ab023290, Zm00035ab039980, Zm00035ab092910, Zm00035ab123690, Zm00035ab127740, Zm00035ab189530, Zm00035ab207760, Zm00035ab255110, Zm00035ab319530, Zm00035ab392540, Zm00035ab395240, Zm00035ab406520, Zm00035ab437150, Zm00035ab453830
3. (3R)-3-hydroxy-arachidoyl-CoA => trans-arachido-2-enoyl-CoA + H2O (EC 4.2.1.134)
   enzyme: very-long-chain (3R)-3-hydroxyacyl-CoA dehydratase, encoded by Zm00035ab065400, Zm00035ab127800, Zm00035ab349150, Zm00035ab364840, Zm00035ab385390
4. trans-arachido-2-enoyl-CoA + NADPH + H+ => arachidoyl-CoA + NADP+ (EC 1.3.1.93)
   enzyme: very-long-chain enoyl-CoA reductase, encoded by Zm00035ab349130
5. arachidoyl-CoA + malonyl-CoA + H+ => 3-oxo-behenoyl-CoA + CO2 + coenzyme A (EC 2.3.1.199)
   no enzyme is linked to this step in the database
6. 3-oxo-behenoyl-CoA + NADPH + H+ => (3R)-3-hydroxy-behenoyl-CoA + NADP+ (EC 1.1.1.330)
   no enzyme is linked to this step in the database
7. (3R)-3-hydroxy-behenoyl-CoA => trans-docos-2-enoyl-CoA + H2O (EC 4.2.1.134)
   no enzyme is linked to this step in the database
8. trans-docos-2-enoyl-CoA + NADPH + H+ => docosanoyl-CoA + NADP+ (EC 1.3.1.93)
   no enzyme is linked to this step in the database
9. docosanoyl-CoA + malonyl-CoA + H+ => 3-oxo-lignoceroyl-CoA + CO2 + coenzyme A (EC 2.3.1.199)
   no enzyme is linked to this step in the database
10. 3-oxo-lignoceroyl-CoA + NADPH + H+ => (3R)-3-hydroxy-lignoceroyl-CoA + NADP+ (EC 1.1.1.330)
   no enzyme is linked to this step in the database
11. (3R)-3-hydroxy-lignoceroyl-CoA => trans-lignocer-2-enoyl-CoA + H2O (EC 4.2.1.134)
   no enzyme is linked to this step in the database
12. trans-lignocer-2-enoyl-CoA + NADPH + H+ => lignoceroyl-CoA + NADP+ (EC 1.3.1.93)
   no enzyme is linked to this step in the database
13. lignoceroyl-CoA + malonyl-CoA + H+ => 3-oxo-cerotoyl-CoA + CO2 + coenzyme A (EC 2.3.1.199)
   no enzyme is linked to this step in the database
14. 3-oxo-cerotoyl-CoA + NADPH + H+ => (3R)-3-hydroxy-cerotoyl-CoA + NADP+ (EC 1.1.1.330)
   no enzyme is linked to this step in the database
15. (3R)-3-hydroxy-cerotoyl-CoA => trans-cerot-2-enoyl-CoA + H2O (EC 4.2.1.134)
   no enzyme is linked to this step in the database
16. trans-cerot-2-enoyl-CoA + NADPH + H+ => cerotoyl-CoA + NADP+ (EC 1.3.1.93)
   no enzyme is linked to this step in the database

Genes (61): Zm00035ab005150, Zm00035ab006480, Zm00035ab009580, Zm00035ab011090, Zm00035ab019110, Zm00035ab027300, Zm00035ab037940, Zm00035ab047590, Zm00035ab049610, Zm00035ab055750, Zm00035ab058510, Zm00035ab072820, Zm00035ab138450, Zm00035ab168110, Zm00035ab168130, Zm00035ab172990, Zm00035ab184250, Zm00035ab188640, Zm00035ab192160, Zm00035ab196140, Zm00035ab230250, Zm00035ab249350, Zm00035ab263020, Zm00035ab268820, Zm00035ab291400, Zm00035ab307520, Zm00035ab307920, Zm00035ab323180, Zm00035ab331970, Zm00035ab354980, Zm00035ab356800, Zm00035ab357110, Zm00035ab394210, Zm00035ab400040, Zm00035ab406850, Zm00035ab413420, Zm00035ab414600, Zm00035ab429720, Zm00035ab452160, Zm00035ab001150, Zm00035ab017690, Zm00035ab023290, Zm00035ab039980, Zm00035ab092910, Zm00035ab123690, Zm00035ab127740, Zm00035ab189530, Zm00035ab207760, Zm00035ab255110, Zm00035ab319530, Zm00035ab392540, Zm00035ab395240, Zm00035ab406520, Zm00035ab437150, Zm00035ab453830, Zm00035ab065400, Zm00035ab127800, Zm00035ab349150, Zm00035ab364840, Zm00035ab385390, Zm00035ab349130

This is the pathway very long chain fatty acid biosynthesis II

Identifier: PWY-7036
Synonyms: cerotate biosynthesis; hexacosanoate biosynthesis
Pathway class: Fatty Acid Biosynthesis
Linked pathways: stearoyl-CoA -> stearate biosynthesis; cerotoyl-CoA -> sphingolipid biosynthesis (yeast)
Evidence in the reference record: computational

Summary (from the reference record of this pathway):
General Background Fatty acids are carboxylic acids with a long unbranched aliphatic tail. Even though fatty acids derived from natural fats and oils are usually at least 8 carbon atoms long, carboxylic acids as short as n-butanoate (4 carbon atoms) are considered to be fatty acids. Fatty acids are often classified into four groups by their lengths: Short-chain fatty acids (SCFA) are fatty acids with aliphatic tails of fewer than six carbons. Medium-chain fatty acids (MCFA) are fatty acids with aliphatic tails of 6-12 carbons. Long-chain fatty acids (LCFA) are fatty acids with aliphatic tails of 13-21 carbons. Very-long-chain fatty acids (VLCFA) are fatty acids with aliphatic tails of 22 carbons or longer. Very-long-chain fatty acids are components of eukaryotic cells and are involved in many different physiological functions in different organisms. They are abundant in some tissues, for example as constituents of myelin in the brain or of storage triacylglycerols in plant seeds, and are components of plant cuticular waxes [PMID 14581464] (see cuticular wax biosynthesis), of sphingolipids [PMID 16730802], and of the lipid barrier of the skin. They are also involved in the pathways for protein trafficking and for the synthesis of the glycosylphostphatidylinositol (GPI) lipid anchor [PMID 16980694]. About This Pathway VLCFAs are synthesized in eukaryotes in the endoplasmic reticulum (ER) by a membrane-bound enzyme complex known as the elongase [PMID 10907783]. This complex catalyzes the sequential additions of C2 moieties from malonyl-CoA to preformed C18 acyl groups derived from the de novo fatty acid biosynthesis pathway. Each elongation cycle is composed of 4 reactions: condensation of a long-chain acyl-CoA and malonyl-CoA to form a 3-oxoacyl-CoA, reduction to a 3-hydroxyacyl-CoA, dehydration to a trans-2-enoyl-CoA, and a final reduction to yield a chain-elongated fatty acyl-CoA [PMID 16950653, 16564093]. While the reactions catalyzed by the elongase are similar to those of de novo fatty acid biosynthesis (see palmitate biosynthesis I (animals) and palmitate biosynthesis II (bacteria and plants)), there are several differences between the elongase complex and the fatty acid synthase (FAS) complex. In animals and yeast all of the functions of FAS are present in either one (mammals) or two (yeast) large multidomain subunits (see human fatty acid synthase and yeast fatty acid synthase). The elongase, on the other hand, is composed of four enzymes that catalyze independent reactions, similarly to the bacterial/plants FAS systems. In addition, the elongase always utilizes malonyl-CoA as the C2 donor unit, while FAS uses either malonyl-CoA (in yeast and animals) or amlonyl-[acp] in bacteria and plants. The elongase accepts long-chain fatty acids [usually palmitate(C16) or stearate (C18)] made by the cytosolic fatty acid synthase complex, and produces arachidate (C20), behenate (C22), lignocerate (C24), cerotate (26) or even longer acids. The four enzymes that form the elongase complex are very-long-chain 3-oxoacyl-CoA synthase or condensing enzyme [PMID 11341960], very-long-chain 3-oxoacyl-CoA reductase, very-long-chain 3-hydroxyacyl-CoA dehydratase and very-long-chain enoyl-CoA reductase. While only one enzyme catalyzes each of the last three reactions of the cycle (respectively), the first step (the condensation of the 2 carbons from malonyl-CoA to the nascent acyl-CoA) is catalyzed by several different enzymes, each of which has a different preference for its substrates (for example, in yeast both the ELO2 and ELO3 genes encode condensing enzymes that participate in the elongase complex). These enzymes, which are also the rate-limiting step in the cycle, thus determine the length of the final acyl-CoA produced by the complex they participate in [PMID 11113186].
